Carbohydrate-active enzymes of one genome, by CAZy family (locus or protein name [GenBank protein]).
Glycoside Hydrolases (GH) in 8 proteins; GlycosylTransferases (GT) in 28 proteins; Carbohydrate Esterases (CE) in 2 proteins; Auxiliary Activitys (AA) in 2 proteins; Carbohydrate-Binding Modules (CBM) in 4 proteins

GH3
  BMT43_04475 [APD41289.1]
GH23
  BMT43_02365 [APD42000.1]
GH73
  BMT43_06370 [APD41546.1]
GH77
  BMT43_02505 [APD40974.1]
GH102
  BMT43_06465 [APD41563.1]
GHnc
  BMT43_04960 [APD41351.1]
GT2
  BMT43_07185 [APD41666.1]
  BMT43_07220 [APD41673.1]
  BMT43_07270 [APD41683.1]
  BMT43_07200 [APD41669.1]
  BMT43_07170 [APD41663.1]
  BMT43_08010 [APD41798.1]
  BMT43_01425 [APD40832.1]
  BMT43_07055 [APD41644.1]
  BMT43_07225 [APD41674.1]
  BMT43_07165 [APD41662.1]
  BMT43_06045 [APD41500.1]
  BMT43_02675 [APD40997.1]
  BMT43_07150 [APD41659.1]
GT4
  BMT43_06035 (fragment) [APD41498.1]
  BMT43_06040 (fragment) [APD41499.1]
  BMT43_06050 (fragment) [APD41501.1]
  BMT43_06110 [APD41508.1]
  BMT43_07160 [APD41661.1]
  BMT43_06320 [APD41538.1]
  BMT43_07155 [APD41660.1]
GT5
  BMT43_02495 [APD40972.1]
GT19
  BMT43_07610 [APD41741.1]
GT28
  BMT43_05950 [APD41486.1]
GT30
  BMT43_07545 [APD41729.1]
GT32
  BMT43_00535 [APD40685.1]
GT35
  BMT43_02500 [APD40973.1]
GT119
  BMT43_02665 [APD40996.1]
GTnc
  BMT43_06330 [APD41540.1]
CE9
  BMT43_05550 [APD42024.1]
CE11
  BMT43_00700 [APD40709.1]
AA10
  BMT43_07650 (fragment) [APD41748.1]
AA10+CBM73
  BMT43_07655 (fragment) [APD41749.1]
CBM5
  BMT43_02600 [APD40986.1]
CBM48+GH13
  BMT43_02475 [APD40968.1]
  BMT43_02480 [APD40969.1]

The entry described above is Francisella orientalis F1.